Organism: Zea mays HP301
Source: MaizeGDB_E2P2_HP301 E2P2 pathway table (computationally predicted pathway/genome database)

Reaction steps:
1. L-cysteine + hydrogen cyanide => hydrogen sulfide + 3-cyano-L-alanine + H+ (EC 4.4.1.9)
   enzyme: L-3-cyanoalanine synthase, encoded by Zm00027ab089450

Genes (1): Zm00027ab089450

Pathway name: cyanide degradation

Identifier: P401-PWY
Pathway class: Degradation/Utilization/Assimilation - Other
Linked pathways: 3-cyano-L-alanine -> cyanide detoxification I; hydrogen cyanide -> ethylene biosynthesis I (plants)
Evidence in the reference record: experimental
References: PMID 10889265, 16593463, 5784950

Summary (from the reference record of this pathway):
General background: Cyanide is a byproduct of the biosynthesis of the plant hormone ethylene. The oxidation of the immediate precursor of ethylene, i.e. 1-aminocyclopropane-1-carboxylic acid produces cyanide which is converted to β-cyanoalanine [PMID 16593463] which is channeled towards asparagine biosynthesis (see cyanide detoxification I). β-cyanoalanine has also been found to be an effective defense molecule against a variety of predators [PMID 5784950]. About the pathway: Because of the catalytic activity of β-cyanoalanine synthase cyanide does not accumulate in plants but is metabolized and directed towards the formation of L-asparagine. The enzyme catalyzing the formation of the non-protein amino acid beta-cyanoalanine from cysteine and cyanide, i.e. β-cyanoalanine synthase has been partially purified and characterized in spinach and <Arabidopsis thaliana [PMID 10889265].
